Protein modification > acetylation > N-terminal acetylase (NatF/NAA60)
Physcomitrium patens, MapMan bin assignment (MapMan store resource 542)

Identifier: 18.2.5
Parent bin: Protein modification > acetylation

Genes assigned to this bin (2):
- pp3c19_16350v3.1
- pp3c21_19030v3.1
